Organism: Bombella intestini. Proteins placed by automatic annotation (unreviewed entries).

Sub-pathway: D-alanine from L-alanine
Step 1 of 1: alanine racemase (EC 5.1.1.1). Genes: AL01_01825 (A0A1S8GRW8)
  L-alanine = D-alanine [RHEA:20249]

Pathway: D-alanine biosynthesis (amino-acid biosynthesis) in Bombella intestini.
